A KEGG organism pathway
Organism: Streptococcus pluranimalium (Prokaryotes > Bacteria > Bacilli > Streptococcus)
Genes are placed on KEGG's reference pathway by orthology. The organism may not use every step.

## Genes
rpoB (C0J00_00770): DNA-directed RNA polymerase subunit beta [K03043; EC 2.7.7.6]
rpoC (C0J00_00775): DNA-directed RNA polymerase subunit beta' [K03046; EC 2.7.7.6]
C0J00_00650: DNA-directed RNA polymerase subunit alpha [K03040; EC 2.7.7.6]
C0J00_07985: DNA-directed RNA polymerase subunit omega [K03060; EC 2.7.7.6]
C0J00_08870: DNA-directed RNA polymerase subunit delta [K03048]

Name of this pathway: RNA polymerase - Streptococcus pluranimalium
KEGG pathway splr03020
Class: Genetic Information Processing > Transcription
